Organism: Aspergillus coremiiformis. Proteins placed by automatic annotation (unreviewed entries).

Sub-pathway: (S)-malate from isocitrate
Step 2 of 2: malate synthase (EC 2.3.3.9). Genes: BDV28DRAFT_138966 (A0A5N6Z3G9)
  glyoxylate + acetyl-CoA + H2O = (S)-malate + CoA + H(+) [RHEA:18181]

Pathway: glyoxylate cycle (carbohydrate metabolism) in Aspergillus coremiiformis.
